# Pyruvate metabolism - Mycolicibacterium farcinogenes
KEGG pathway mfg00620
Organism: Mycolicibacterium farcinogenes (Prokaryotes > Bacteria > Actinomycetota > Mycolicibacterium)
Genes are placed on KEGG's reference pathway by orthology. The organism may not use every step.
Class: Metabolism > Carbohydrate metabolism

Pyruvate oxidation, pyruvate => acetyl-CoA (module M00307, complete in this genome)
1. Pyruvate + Thiamin diphosphate => 2-(alpha-Hydroxyethyl)thiamine diphosphate. Pyruvate + Thiamin diphosphate <=> 2-(alpha-Hydroxyethyl)thiamine diphosphate + CO2 (R00014, EC 1.2.4.1). Catalysed by pyruvate dehydrogenase E1 component: aceE (K6L26_13150).
2. 2-(alpha-Hydroxyethyl)thiamine diphosphate + Enzyme N6-(lipoyl)lysine <=> [Dihydrolipoyllysine-residue acetyltransferase] S-acetyldihydrolipoyllysine + Thiamin diphosphate (R03270, EC 1.2.4.1). Catalysed by pyruvate dehydrogenase E1 component: aceE.
3. [Dihydrolipoyllysine-residue acetyltransferase] S-acetyldihydrolipoyllysine <=> Acetyl-CoA + Enzyme N6-(dihydrolipoyl)lysine. Acetyl-CoA + Enzyme N6-(dihydrolipoyl)lysine <=> CoA + [Dihydrolipoyllysine-residue acetyltransferase] S-acetyldihydrolipoyllysine (R02569, EC 2.3.1.12). Catalysed by pyruvate dehydrogenase E2 component (dihydrolipoyllysine-residue acetyltransferase): sucB (K6L26_13355).
Alternative to steps 1-3: Pyruvate => Acetyl-CoA. Pyruvate + CoA + NAD+ <=> Acetyl-CoA + CO2 + NADH + H+ (R00209, EC 1.2.1.104). Catalysed by pyruvate dehydrogenase E1 component: aceE; dihydrolipoyl dehydrogenase: lpdA (K6L26_27075); pyruvate dehydrogenase E2 component (dihydrolipoyllysine-residue acetyltransferase): sucB. Alternatively: 2 Reduced ferredoxin + Acetyl-CoA + CO2 + 2 H+ <=> 2 Oxidized ferredoxin + Pyruvate + CoA (R01196, EC 1.2.7.11). Catalysed by 2-oxoglutarate/2-oxoacid ferredoxin oxidoreductase subunit alpha: K6L26_12030; 2-oxoglutarate/2-oxoacid ferredoxin oxidoreductase subunit beta: K6L26_12035.
4. Enzyme N6-(dihydrolipoyl)lysine <=> Enzyme N6-(lipoyl)lysine. Enzyme N6-(dihydrolipoyl)lysine + NAD+ <=> Enzyme N6-(lipoyl)lysine + NADH + H+ (R07618, EC 1.8.1.4). Catalysed by dihydrolipoyl dehydrogenase: lpdA.

Phosphate acetyltransferase-acetate kinase pathway, acetyl-CoA => acetate (module M00579, complete in this genome)
1. Acetyl-CoA <=> Acetyl phosphate. Acetyl-CoA + Orthophosphate <=> CoA + Acetyl phosphate (R00230, EC 2.3.1.8). Catalysed by phosphate acetyltransferase: pta (K6L26_27980).
2. Acetyl phosphate <=> Acetate. ATP + Acetate <=> ADP + Acetyl phosphate (R00315, EC 2.7.2.1). Catalysed by acetate kinase: K6L26_27975.

CAM (Crassulacean acid metabolism), dark (module M00168, complete in this genome)
1. Phosphoenolpyruvate + CO2 => Oxaloacetate. Orthophosphate + Oxaloacetate <=> H2O + Phosphoenolpyruvate + CO2 (R00345, EC 4.1.1.31). Catalysed by phosphoenolpyruvate carboxylase: ppc (K6L26_17975).
2. Oxaloacetate <=> (S)-Malate. (S)-Malate + NAD+ <=> Oxaloacetate + NADH + H+ (R00342, EC 1.1.1.37). Catalysed by malate dehydrogenase: K6L26_23415.

Further reactions
Phosphoenolpyruvate => Pyruvate. ATP + Pyruvate <=> ADP + Phosphoenolpyruvate (R00200, EC 2.7.1.40). Catalysed by pyruvate kinase: pyk (K6L26_17295).
Acetyl phosphate => Acetate. Acetyl phosphate + H2O <=> Acetate + Orthophosphate (R00317, EC 3.6.1.7). Catalysed by acylphosphatase: K6L26_20685.
Acetate <=> Acetyl adenylate. ATP + Acetate <=> Diphosphate + Acetyl adenylate (R00316, EC 6.2.1.1). Catalysed by acetyl-CoA synthetase: acs (K6L26_04540), K6L26_07015.
Acetyl adenylate <=> Acetyl-CoA. Acetyl adenylate + CoA <=> AMP + Acetyl-CoA (R00236, EC 6.2.1.1). Catalysed by acetyl-CoA synthetase: acs, K6L26_07015.
Acetyl-CoA => Acetoacetyl-CoA. 2 Acetyl-CoA <=> CoA + Acetoacetyl-CoA (R00238, EC 2.3.1.9). Catalysed by acetyl-CoA C-acetyltransferase: K6L26_05805, K6L26_06675, K6L26_07695, K6L26_08800, K6L26_10525, K6L26_10835, K6L26_13765, K6L26_15500, K6L26_21675, K6L26_21750, K6L26_22915, K6L26_29900.
Acetyl-CoA => (S)-Malate. (S)-Malate + CoA <=> Acetyl-CoA + H2O + Glyoxylate (R00472, EC 2.3.3.9). Catalysed by malate synthase: K6L26_15345.
(S)-Malate <=> Pyruvate. (S)-Malate + NAD+ <=> Pyruvate + CO2 + NADH + H+ (R00214, EC 1.1.1.38). Catalysed by malate dehydrogenase (oxaloacetate-decarboxylating): K6L26_09810.
Pyruvate => Oxaloacetate. ATP + Pyruvate + HCO3- <=> ADP + Orthophosphate + Oxaloacetate (R00344, EC 6.4.1.1). Catalysed by pyruvate carboxylase: K6L26_20735, K6L26_29370.
Pyruvate => Acetate. Pyruvate + Ubiquinone + H2O <=> Acetate + Ubiquinol + CO2 (R03145, EC 1.2.5.1). Catalysed by pyruvate dehydrogenase (quinone): K6L26_06300, poxB (K6L26_21430).
Acetyl-CoA => Malonyl-CoA. ATP + Acetyl-CoA + HCO3- <=> ADP + Orthophosphate + Malonyl-CoA (R00742, EC 6.4.1.2). Catalysed by acetyl-CoA carboxylase biotin carboxyl carrier protein: K6L26_22840; acetyl-CoA/propionyl-CoA/long-chain acyl-CoA carboxylase, biotin carboxylase, biotin carboxyl carrier protein: K6L26_23405; acetyl-CoA/propionyl-CoA carboxylase carboxyl transferase subunit: K6L26_13120.
Acetyl-CoA => alpha-Isopropylmalate. alpha-Isopropylmalate + CoA <=> Acetyl-CoA + 3-Methyl-2-oxobutanoic acid + H2O (R01213, EC 2.3.3.13). Catalysed by 2-isopropylmalate synthase: leuA (K6L26_03805), K6L26_17355.
Phosphoenolpyruvate => Pyruvate. Nucleoside triphosphate + Pyruvate <=> NDP + Phosphoenolpyruvate (R02320, EC 2.7.1.40). Catalysed by pyruvate kinase: pyk.
Oxaloacetate <=> Phosphoenolpyruvate. GTP + Oxaloacetate <=> GDP + Phosphoenolpyruvate + CO2 (R00431, EC 4.1.1.32). Catalysed by phosphoenolpyruvate carboxykinase (GTP): K6L26_00115.
Oxaloacetate <=> Phosphoenolpyruvate. ITP + Oxaloacetate <=> IDP + Phosphoenolpyruvate + CO2 (R00726, EC 4.1.1.32). Catalysed by phosphoenolpyruvate carboxykinase (GTP): K6L26_00115.
(S)-Malate <=> Fumarate. (S)-Malate <=> Fumarate + H2O (R01082, EC 4.2.1.2). Catalysed by fumarate hydratase, class I: K6L26_18600; fumarate hydratase, class II: K6L26_08980.
(S)-Malate <=> Oxaloacetate. (S)-Malate + FAD <=> Oxaloacetate + FADH2 (R01257, EC 1.1.5.4). Catalysed by malate dehydrogenase (quinone): mqo (K6L26_19950).
(S)-Lactate => Acetate. (S)-Lactate + Oxygen <=> Acetate + CO2 + H2O (R00319, EC 1.13.12.4). Catalysed by lactate 2-monooxygenase: K6L26_20375.
(S)-Lactate <=> Pyruvate. (S)-Lactate + NAD+ <=> Pyruvate + NADH + H+ (R00703, EC 1.1.1.27). Catalysed by L-lactate dehydrogenase: K6L26_26290.
Ethanol <=> Acetaldehyde. Ethanol + NADP+ <=> Acetaldehyde + NADPH + H+ (R00746, EC 1.1.1.2). Catalysed by alcohol dehydrogenase (NADP+): K6L26_21170.
Acetaldehyde <=> Acetyl-CoA. Acetaldehyde + CoA + NAD+ <=> Acetyl-CoA + NADH + H+ (R00228, EC 1.2.1.10). Catalysed by acetaldehyde dehydrogenase: K6L26_05670.
Acetaldehyde <=> Acetate. Acetaldehyde + NAD+ + H2O <=> Acetate + NADH + H+ (R00710, EC 1.2.1.3). Catalysed by aldehyde dehydrogenase (NAD+): K6L26_06115, K6L26_09125, K6L26_11230, K6L26_11280, K6L26_18280, K6L26_20225, K6L26_21565, K6L26_27740, K6L26_30030, K6L26_30105.
Acetaldehyde <=> Acetate. Acetaldehyde + NADP+ + H2O <=> Acetate + NADPH + H+ (R00711, EC 1.2.1.-). Catalysed by aldehyde dehydrogenase: K6L26_24905.
Ethanol <=> Acetaldehyde. Ethanol + NAD+ <=> Acetaldehyde + NADH + H+ (R00754, EC 1.1.1.1). Catalysed by alcohol dehydrogenase: K6L26_13760, K6L26_16085, K6L26_22490, K6L26_29605; S-(hydroxymethyl)glutathione dehydrogenase / alcohol dehydrogenase: K6L26_00310, K6L26_06080, K6L26_21720; alcohol dehydrogenase, propanol-preferring: K6L26_12660, K6L26_15475, K6L26_16860.
(R)-S-Lactoylglutathione => (R)-Lactate. (R)-S-Lactoylglutathione + H2O <=> Glutathione + (R)-Lactate (R01736, EC 3.1.2.6). Catalysed by hydroxyacylglutathione hydrolase: K6L26_18645.
Methylglyoxal => (R)-Lactate. (R)-Lactate <=> Methylglyoxal + H2O (R09796, EC 4.2.1.130). Catalysed by D-lactate dehydratase / protein deglycase: hchA (K6L26_07365).
(R)-S-Lactoylglutathione <=> Methylglyoxal. (R)-S-Lactoylglutathione <=> Glutathione + Methylglyoxal (R02530, EC 4.4.1.5). Catalysed by lactoylglutathione lyase: K6L26_21310.

Modules complete in this genome
Phosphate acetyltransferase-acetate kinase pathway, acetyl-CoA => acetate (M00579)
CAM (Crassulacean acid metabolism), dark (M00168)
Pyruvate oxidation, pyruvate => acetyl-CoA (M00307)
